LPS core biosynthesis in Massilia psychrophila

Class: Bacterial outer membrane biogenesis. Proteins placed by automatic annotation (unreviewed entries).

Member: lipid IVA 3-deoxy-D-manno-octulosonic acid transferase (EC 2.4.99.12). Genes: CR103_01830 (A0A2G8T704)
  lipid IVA (E. coli) + CMP-3-deoxy-beta-D-manno-octulosonate = alpha-Kdo-(2->6)-lipid IVA (E. coli) + CMP + H(+) [RHEA:28066]
